# angptl1b
Organism: Danio rerio

Receptors in cell-cell communication lists:
- ITGA1_ITGB1: listed by CellChatDB; ANGPTL signalling; secreted signaling; PMID 24478758